A KEGG organism pathway
Organism: Thioclava electrotropha (Prokaryotes > Bacteria > Alphaproteobacteria > Thioclava)
Derived from the reference map by orthology, which does not show that the pathway is active here.

Reactions:
  L-Tyrosine <=> 3-(4-Hydroxyphenyl)pyruvate. L-Tyrosine + 2-Oxoglutarate <=> 3-(4-Hydroxyphenyl)pyruvate + L-Glutamate (R00734, EC 2.6.1.1, 2.6.1.9). Catalysed by aspartate aminotransferase: AKL02_014435; aspartate aminotransferase: AKL02_001425; histidinol-phosphate aminotransferase: AKL02_012105, AKL02_017510.
  Tyramine => 4-Hydroxyphenylacetaldehyde. Tyramine + H2O + Oxygen <=> 4-Hydroxyphenylacetaldehyde + Ammonia + Hydrogen peroxide (R02382, EC 1.4.3.4). Catalysed by monoamine oxidase: AKL02_004590.
  4-Hydroxyphenylacetate => 3,4-Dihydroxyphenylacetate. 4-Hydroxyphenylacetate + Oxygen + NADH + H+ <=> 3,4-Dihydroxyphenylacetate + NAD+ + H2O (R02698, EC 1.14.14.9). Catalysed by 4-hydroxyphenylacetate 3-monooxygenase: AKL02_008305.
  2,4-Dihydroxyhept-2-enedioate => Succinate semialdehyde. Succinate semialdehyde + Pyruvate <=> 2,4-Dihydroxyhept-2-enedioate (R01647, EC 4.1.2.52). Catalysed by 4-hydroxy-2-oxoheptanedioate aldolase: AKL02_020880.
  Succinate semialdehyde => Succinate. Succinate semialdehyde + NAD+ + H2O <=> Succinate + NADH + H+ (R00713, EC 1.2.1.16). Catalysed by succinate-semialdehyde dehydrogenase / glutarate-semialdehyde dehydrogenase: AKL02_001845, AKL02_009025, AKL02_016805, AKL02_019615.
  Succinate semialdehyde => Succinate. Succinate semialdehyde + NADP+ + H2O <=> Succinate + NADPH + H+ (R00714, EC 1.2.1.16, 1.2.1.79). Catalysed by succinate-semialdehyde dehydrogenase / glutarate-semialdehyde dehydrogenase: AKL02_001845, AKL02_009025, AKL02_016805, AKL02_019615.
  Dopamine => 3,4-Dihydroxyphenylacetaldehyde. Dopamine + H2O + Oxygen <=> 3,4-Dihydroxyphenylacetaldehyde + Ammonia + Hydrogen peroxide (R04300, EC 1.4.3.4). Catalysed by monoamine oxidase: AKL02_004590.
  3-Methoxytyramine => 3-Methoxy-4-hydroxyphenylacetaldehyde. 3-Methoxytyramine + H2O + Oxygen <=> 3-Methoxy-4-hydroxyphenylacetaldehyde + Hydrogen peroxide + Ammonia (R04890, EC 1.4.3.4). Catalysed by monoamine oxidase: AKL02_004590.
  L-Noradrenaline => 3,4-Dihydroxymandelaldehyde. L-Noradrenaline + H2O + Oxygen <=> 3,4-Dihydroxymandelaldehyde + Ammonia + Hydrogen peroxide (R02532, EC 1.4.3.4). Catalysed by monoamine oxidase: AKL02_004590.
  L-Normetanephrine => 3-Methoxy-4-hydroxyphenylglycolaldehyde. L-Normetanephrine + H2O + Oxygen <=> 3-Methoxy-4-hydroxyphenylglycolaldehyde + Ammonia + Hydrogen peroxide (R04893, EC 1.4.3.4). Catalysed by monoamine oxidase: AKL02_004590.
  L-Adrenaline => 3,4-Dihydroxymandelaldehyde. L-Adrenaline + H2O + Oxygen <=> 3,4-Dihydroxymandelaldehyde + Methylamine + Hydrogen peroxide (R02919, EC 1.4.3.4). Catalysed by monoamine oxidase: AKL02_004590.
  L-Metanephrine => 3-Methoxy-4-hydroxyphenylglycolaldehyde. L-Metanephrine + H2O + Oxygen <=> 3-Methoxy-4-hydroxyphenylglycolaldehyde + Hydrogen peroxide + Methylamine (R04894, EC 1.4.3.4). Catalysed by monoamine oxidase: AKL02_004590.
  3-Hydroxyphenylacetate => 3,4-Dihydroxyphenylacetate. 3-Hydroxyphenylacetate + Oxygen + NADH + H+ <=> 3,4-Dihydroxyphenylacetate + NAD+ + H2O (R03299, EC 1.14.14.9). Catalysed by 4-hydroxyphenylacetate 3-monooxygenase: AKL02_008305.
  3,4-Dihydroxyphenylethyleneglycol <=> 3,4-Dihydroxymandelaldehyde. 3,4-Dihydroxyphenylethyleneglycol + NAD+ <=> 3,4-Dihydroxymandelaldehyde + NADH + H+ (R04880, EC 1.1.1.1). Catalysed by S-(hydroxymethyl)glutathione dehydrogenase / alcohol dehydrogenase: AKL02_013980.

The pathway described above: Tyrosine metabolism - Thioclava electrotropha
KEGG pathway tec00350
Class: Metabolism > Amino acid metabolism
